L-isoleucine biosynthesis in Enterococcus quebecensis

Class: Amino-acid biosynthesis. Proteins placed by automatic annotation (unreviewed entries).

Sub-pathway: 2-oxobutanoate from L-threonine
Step 1 of 1: threonine ammonia-lyase (EC 4.3.1.19). Genes: ilvA (BCR23_02195, A0A1E5H3Q9)
  L-threonine = 2-oxobutanoate + NH4(+) [RHEA:22108]

Sub-pathway: L-isoleucine from 2-oxobutanoate
Step 1 of 4: acetolactate synthase (EC 2.2.1.6). Genes: BCR23_02205 (A0A1E5H3R1), BCR23_02210 (A0A1E5H3X4)
  2 pyruvate + H(+) = (2S)-2-acetolactate + CO2 [RHEA:25249]
Step 2 of 4: ketol-acid reductoisomerase (NADP(+)) (EC 1.1.1.86); ketol-acid reductoisomerase [NAD(P)(+)] (EC 1.1.1.383). Genes: ilvC (BCR23_02200, A0A1E5H3P4)
  (2R)-2,3-dihydroxy-3-methylbutanoate + NADP(+) = (2S)-2-acetolactate + NADPH + H(+) [RHEA:22068]
  (2R,3R)-2,3-dihydroxy-3-methylpentanoate + NADP(+) = (S)-2-ethyl-2-hydroxy-3-oxobutanoate + NADPH + H(+) [RHEA:13493]
Step 3 of 4: dihydroxy-acid dehydratase (EC 4.2.1.9). Genes: ilvD (BCR23_02215, A0A1E5H3N6)
  (2R)-2,3-dihydroxy-3-methylbutanoate = 3-methyl-2-oxobutanoate + H2O [RHEA:24809]
  (2R,3R)-2,3-dihydroxy-3-methylpentanoate = (S)-3-methyl-2-oxopentanoate + H2O [RHEA:27694]
Step 4 of 4: branched-chain-amino-acid transaminase (EC 2.6.1.42). Genes: BCR23_14365 (A0A1E5GZM1)
  L-isoleucine + 2-oxoglutarate = (S)-3-methyl-2-oxopentanoate + L-glutamate [RHEA:24801]
  L-valine + 2-oxoglutarate = 3-methyl-2-oxobutanoate + L-glutamate [RHEA:24813]
  L-leucine + 2-oxoglutarate = 4-methyl-2-oxopentanoate + L-glutamate [RHEA:18321]
